Francisella tularensis subsp. holarctica F92

Carbohydrate-active enzymes of this genome, by CAZy family (locus or protein name [GenBank protein]).
Taxonomy ID: 1232394
Lineage: cellular organisms; Bacteria; Pseudomonadati; Pseudomonadota; Gammaproteobacteria; Thiotrichales; Francisellaceae; Francisella; Francisella tularensis; Francisella tularensis subsp. holarctica
Glycoside Hydrolases (GH) in 22 proteins; GlycosylTransferases (GT) in 21 proteins; Carbohydrate Esterases (CE) in 2 proteins; Auxiliary Activitys (AA) in 1 proteins; Carbohydrate-Binding Modules (CBM) in 5 proteins

GH3
  F92_02965 [AFX70251.1]
  F92_07110 [AFX70926.1]
GH18
  F92_09935 [AFX71408.1]
GH18+CBM5+CBM5
  F92_08425 [AFX71146.1]
GH20
  F92_04800 (fragment) [AFX70547.1]
  F92_04805 (fragment) [AFX70548.1]
GH23
  F92_02530 [AFX70173.1]
GH31
  F92_05825 (fragment) [AFX70714.1]
  F92_05835 (fragment) [AFX70716.1]
  F92_05830 (fragment) [AFX70715.1]
GH32
  F92_00300 [AFX69773.1]
GH33
  F92_02525 [AFX70172.1]
GH37
  F92_06355 (fragment) [AFX70805.1]
  F92_06360 (fragment) [AFX70806.1]
GH42
  F92_02700 (fragment) [AFX70203.1]
GH73
  F92_03825 [AFX70402.1]
GH102
  F92_06575 [AFX70847.1]
GHnc
  F92_05465 [AFX70656.1]
  F92_05790 [AFX70707.1]
GT2
  F92_09415 [AFX71311.1]
  F92_07935 [AFX71060.1]
  F92_08915 [AFX71232.1]
  F92_03295 [AFX70302.1]
  F92_03410 [AFX70323.1]
  F92_07940 [AFX71061.1]
GT4
  F92_07965 [AFX71066.1]
  F92_07930 [AFX71059.1]
  F92_03245 [AFX70294.1]
  F92_03270 [AFX70297.1]
  F92_03895 (fragment) [AFX70411.1]
  F92_00110 (fragment) [AFX69741.1]
GT5
  F92_02635 (GlgA) [AFX70192.1]
GT8
  F92_03885 (fragment) [AFX70409.1]
GT19
  F92_02950 [AFX70248.1]
GT28
  F92_07870 (MurG) [AFX71047.1]
GT30
  F92_02985 [AFX70255.1]
GT35
  F92_02640 [AFX70193.1]
GT83
  F92_08900 [AFX71229.1]
GT119
  F92_08925 [AFX71234.1]
GT121
  F92_03880 [AFX70408.1]
CE9
  F92_04330 [AFX70475.1]
CE11
  F92_10545 (LpxC) [AFX71515.1]
AA10+CBM5
  F92_07855 (probable fragment) [AFX71044.1]
CBM48+GH13
  F92_02620 [AFX70189.1]
  F92_02615 [AFX70188.1]
CBM73+GH18
  F92_00520 [AFX69810.1]